Hydrogen sulfide biosynthesis in Jatropha curcas

Class: Sulfur metabolism. Proteins placed by automatic annotation (unreviewed entries).

Sub-pathway: sulfite from sulfate
Step 2 of 3: adenylyl-sulfate kinase (EC 2.7.1.25). Genes: JCGZ_12536 (A0A067KII0), JCGZ_02720 (A0A067L5F5)
  adenosine 5'-phosphosulfate + ATP = 3'-phosphoadenylyl sulfate + ADP + H(+) [RHEA:24152]
